cyanide degradation

Organism: Cannabis sativa Purple Kush
Source: Csativa_pkCyc enzyme list, placed on PMN pathways by enzyme name (computationally predicted pathway/genome database)

Identifier: P401-PWY
Pathway class: Degradation/Utilization/Assimilation - Other
Linked pathways: 3-cyano-L-alanine -> cyanide detoxification I; hydrogen cyanide -> ethylene biosynthesis I (plants)
Evidence in the reference record: experimental
References: PMID 10889265, 16593463, 5784950

Summary (from the reference record of this pathway):
General background: Cyanide is a byproduct of the biosynthesis of the plant hormone ethylene. The oxidation of the immediate precursor of ethylene, i.e. 1-aminocyclopropane-1-carboxylic acid produces cyanide which is converted to β-cyanoalanine [PMID 16593463] which is channeled towards asparagine biosynthesis (see cyanide detoxification I). β-cyanoalanine has also been found to be an effective defense molecule against a variety of predators [PMID 5784950]. About the pathway: Because of the catalytic activity of β-cyanoalanine synthase cyanide does not accumulate in plants but is metabolized and directed towards the formation of L-asparagine. The enzyme catalyzing the formation of the non-protein amino acid beta-cyanoalanine from cysteine and cyanide, i.e. β-cyanoalanine synthase has been partially purified and characterized in spinach and <Arabidopsis thaliana [PMID 10889265].

Reaction steps:
1. L-cysteine + hydrogen cyanide => hydrogen sulfide + 3-cyano-L-alanine + H+ (EC 4.4.1.9; L-3-CYANOALANINE-SYNTHASE-RXN)
   enzyme: beta-cyanoalanine synthase, encoded by PK17918.1

Genes (1): PK17918.1
